Hydrogen sulfide biosynthesis in Albidovulum inexpectatum

Class: Sulfur metabolism. Proteins placed by automatic annotation (unreviewed entries).

Sub-pathway: sulfite from sulfate
Step 1 of 3: sulfate adenylyltransferase (EC 2.7.7.4); adenylyl-sulfate kinase (EC 2.7.1.25). Genes: cysC (LV82_02443, A0A2S5JED9)
  sulfate + ATP + H(+) = adenosine 5'-phosphosulfate + diphosphate [RHEA:18133]
  adenosine 5'-phosphosulfate + ATP = 3'-phosphoadenylyl sulfate + ADP + H(+) [RHEA:24152]
